Pyridoxal 5'-phosphate salvage in Lysobacter defluvii IMMIB APB-9 = DSM 18482

Class: Cofactor metabolism. Proteins placed by automatic annotation (unreviewed entries).

Sub-pathway: pyridoxal 5'-phosphate from pyridoxine 5'-phosphate
Step 1 of 1: pyridoxal 5'-phosphate synthase (EC 1.4.3.5). Genes: pdxH (N791_03510, A0A0A0M4K7)
  pyridoxine 5'-phosphate + O2 = pyridoxal 5'-phosphate + H2O2 [RHEA:15149]
  pyridoxamine 5'-phosphate + O2 + H2O = pyridoxal 5'-phosphate + H2O2 + NH4(+) [RHEA:15817]
